L-isoleucine biosynthesis in Streptomyces qinglanensis

Class: Amino-acid biosynthesis. Proteins placed by automatic annotation (unreviewed entries).

Sub-pathway: 2-oxobutanoate from pyruvate
Step 1 of 3: (R)-citramalate synthase (EC 2.3.3.21). Genes: SAMN05421870_11338 (A0A1H9VRV9)
  pyruvate + acetyl-CoA + H2O = (3R)-citramalate + CoA + H(+) [RHEA:19045]

Sub-pathway: L-isoleucine from 2-oxobutanoate
Step 1 of 4: acetolactate synthase (EC 2.2.1.6). Genes: SAMN05421870_11327 (A0A1E7K8H5), SAMN05421870_11326 (A0A1H9VRG8)
  2 pyruvate + H(+) = (2S)-2-acetolactate + CO2 [RHEA:25249]
Step 2 of 4: ketol-acid reductoisomerase (NADP(+)) (EC 1.1.1.86); ketol-acid reductoisomerase [NAD(P)(+)] (EC 1.1.1.383). Genes: ilvC (SAMN05421870_11328, A0A1H9VR87)
  (2R)-2,3-dihydroxy-3-methylbutanoate + NADP(+) = (2S)-2-acetolactate + NADPH + H(+) [RHEA:22068]
  (2R,3R)-2,3-dihydroxy-3-methylpentanoate + NADP(+) = (S)-2-ethyl-2-hydroxy-3-oxobutanoate + NADPH + H(+) [RHEA:13493]
Step 3 of 4: dihydroxy-acid dehydratase (EC 4.2.1.9). Genes: ilvD (SAMN05421870_115157, A0A1H9W7Q3)
  (2R)-2,3-dihydroxy-3-methylbutanoate = 3-methyl-2-oxobutanoate + H2O [RHEA:24809]
  (2R,3R)-2,3-dihydroxy-3-methylpentanoate = (S)-3-methyl-2-oxopentanoate + H2O [RHEA:27694]
Step 4 of 4: branched-chain-amino-acid transaminase (EC 2.6.1.42). Genes: SAMN05421870_103170 (A0A1H9QX51)
  L-leucine + 2-oxoglutarate = 4-methyl-2-oxopentanoate + L-glutamate [RHEA:18321]
  L-isoleucine + 2-oxoglutarate = (S)-3-methyl-2-oxopentanoate + L-glutamate [RHEA:24801]
  L-valine + 2-oxoglutarate = 3-methyl-2-oxobutanoate + L-glutamate [RHEA:24813]
Step 4 of 4: branched-chain-amino-acid transaminase (EC 2.6.1.42). Genes: SAMN05421870_11336 (A0A1H9VS42)
  L-isoleucine + 2-oxoglutarate = (S)-3-methyl-2-oxopentanoate + L-glutamate [RHEA:24801]
  L-leucine + 2-oxoglutarate = 4-methyl-2-oxopentanoate + L-glutamate [RHEA:18321]
  L-valine + 2-oxoglutarate = 3-methyl-2-oxobutanoate + L-glutamate [RHEA:24813]
Step 4 of 4: branched-chain-amino-acid transaminase (EC 2.6.1.42). Genes: SAMN05421870_110151 (A0A1H9V4F3)
  L-valine + 2-oxoglutarate = 3-methyl-2-oxobutanoate + L-glutamate [RHEA:24813]
  L-isoleucine + 2-oxoglutarate = (S)-3-methyl-2-oxopentanoate + L-glutamate [RHEA:24801]
  L-leucine + 2-oxoglutarate = 4-methyl-2-oxopentanoate + L-glutamate [RHEA:18321]
